Urate degradation in Gavia stellata

Class: Purine metabolism. Proteins placed by automatic annotation (unreviewed entries).

Sub-pathway: (S)-allantoin from urate
Step 1 of 3: factor independent urate hydroxylase (EC 1.7.3.3). Genes: N328_10838 (A0A093FN95)
  urate + O2 + H2O = 5-hydroxyisourate + H2O2 [RHEA:21368]
